Pathway: Chloroalkane and chloroalkene degradation - Formicincola oecophyllae
KEGG pathway swf00625
Organism: Formicincola oecophyllae (Prokaryotes > Bacteria > Alphaproteobacteria > Formicincola)
Projected from a reference pathway through KEGG orthologs, so not all of it need apply to this organism.
Class: Metabolism > Xenobiotics biodegradation and metabolism

[Reactions]
trans-3-Chloro-2-propene-1-ol => trans-3-Chloroallyl aldehyde. trans-3-Chloro-2-propene-1-ol + NAD+ <=> trans-3-Chloroallyl aldehyde + NADH + H+ (R05233, EC 1.1.1.1). Catalysed by S-(hydroxymethyl)glutathione dehydrogenase / alcohol dehydrogenase: E3E12_02495; alcohol dehydrogenase, propanol-preferring: adhP (E3E12_04380).
cis-3-Chloro-2-propene-1-ol => cis-3-Chloroallyl aldehyde. cis-3-Chloro-2-propene-1-ol + NAD+ <=> cis-3-Chloroallyl aldehyde + NADH + H+ (R05234, EC 1.1.1.1). Catalysed by S-(hydroxymethyl)glutathione dehydrogenase / alcohol dehydrogenase: E3E12_02495; alcohol dehydrogenase, propanol-preferring: adhP.

[Compounds on the reference map, across all species]
CO2; Acetyl-CoA; Glyoxylate; Formate; Formaldehyde; Acetaldehyde; Glycolate; Oxalate; 3-Oxopropanoate; CO; Ethylene glycol; Acetylene; Dichloromethane; Ethylene; Ethylene oxide; trans-1,3-Dichloropropene; cis-1,3-Dichloropropene; trans-3-Chloro-2-propene-1-ol; cis-3-Chloro-2-propene-1-ol; trans-3-Chloroallyl aldehyde; trans-3-Chloroacrylic acid; cis-3-Chloroacrylic acid; 1,2-Dichloroethane; 2-Chloroethanol; Chloroacetaldehyde; Chloroacetic acid; Tetrachloroethene; Trichloroethene; trans-1,2-Dichloroethene; cis-1,2-Dichloroethene; Vinyl chloride; Trichloroethanol; TCE epoxide; Dichloroacetate; Trichloroacetate; Chloral; cis-3-Chloroallyl aldehyde; 1,1,1-Trichloroethane; 1,1-Dichloroethane; Chloroethane; Chloroethylene oxide; 2-Hydroxyethyl-CoM; 2-Chloro-2-hydroxyethyl-CoM

[Related pathways]
Pyruvate metabolism; Glyoxylate and dicarboxylate metabolism; Methane metabolism
